One subsystem of Gut microbiome atlas model msp_1880, a genome-scale metabolic model of unclassified Phascolarctobacterium (metagenomic species pangenome msp_1880): 6 reactions.
The model file names no subsystems; reactions are grouped by the subsystem or pathway that their identifiers have in BiGG, VMH, KEGG or MetaCyc, so a group may be only a fragment of its pathway.

1. Formate:NAD+ oxidoreductase, EC 1.2.1.2
   NAD + Formate → NADH + CO2  (cytosol)

2. 2-Phosphoglycolate phosphohydrolase, EC 3.1.3.18
   H2O + 2-Phosphoglycolate → Phosphate + H+ + Glycolate  (cytosol)

3. (S)-2-Hydroxy-acid:oxygen 2-oxidoreductase, EC 1.1.3.15
   O2 + Glycolate → H2O2 + Glyoxalate  (cytosol)

4. Glycolate:NADP+ oxidoreductase, EC 1.1.1.79, 1.1.1.26
   NADPH + Glyoxalate + H+ → NADP + Glycolate  (cytosol)

5. Glycolate:NAD+ oxidoreductase, EC 1.1.1.26, 1.1.1.29
   NADH + Glyoxalate + H+ → NAD + Glycolate  (cytosol)

6. L-Glutamate:ferredoxin oxidoreductase (transaminating), EC 1.4.7.1
   2-Oxoglutarate + L-Glutamine + 2 H+ + 2 Reducedferredoxin → 2 L-Glutamate + 2 Oxidizedferredoxin  (cytosol)

Subsystem: Glyoxylate and dicarboxylate metabolism